Organism: Hydrogenophaga crocea. Proteins placed by automatic annotation (unreviewed entries).

Sub-pathway: AMP from ADP
Step 1 of 1: adenylate kinase (EC 2.7.4.3). Genes: adk (G9Q37_06315, A0A6G8IF94)
  AMP + ATP = 2 ADP [RHEA:12973]

Sub-pathway: AMP from adenine
Step 1 of 1: adenine phosphoribosyltransferase (EC 2.4.2.7). Genes: apt (G9Q37_17120, A0A6G8IKP2)
  AMP + diphosphate = 5-phospho-alpha-D-ribose 1-diphosphate + adenine [RHEA:16609]

Pathway: AMP biosynthesis via salvage pathway (purine metabolism) in Hydrogenophaga crocea.
